Cellular respiration > oxidative phosphorylation > cytochrome c reductase complex > component QCR9
Eucalyptus grandis, MapMan bin assignment (PLAZA 5.0)

Identifier: 2.4.3.8
Parent bin: Cellular respiration > oxidative phosphorylation > cytochrome c reductase complex

Genes assigned to this bin (1):
- LOC120289639 (cytochrome b-c1 complex subunit 9)
